Organism: Cryobacterium cheniae. Proteins placed by automatic annotation (unreviewed entries).

Other members. Genes: E3T23_10875 (A0A4V3IHZ4)

Pathway: phytoene biosynthesis (carotenoid biosynthesis) in Cryobacterium cheniae.
